Organism: Levilactobacillus paucivorans. Proteins placed by automatic annotation (unreviewed entries).

Sub-pathway: S-methyl-5-thio-alpha-D-ribose 1-phosphate from S-methyl-5'-thioadenosine (hydrolase route)
Step 1 of 2: adenosylhomocysteine nucleosidase (EC 3.2.2.9). Genes: IV54_GL001313 (A0A0R2L6X9)
  5'-deoxyadenosine + H2O = 5-deoxy-D-ribose + adenine [RHEA:29859]

Pathway: L-methionine biosynthesis via salvage pathway (amino-acid biosynthesis) in Levilactobacillus paucivorans.
